One subsystem of EMBL GEMs Neosynechococcus sphagnicola sy1 CAUP A 1101, a genome-scale metabolic model of Neosynechococcus sphagnicola sy1 CAUP A 1101: 10 reactions and 6 genes.
The model file names no subsystems; reactions are grouped by the subsystem or pathway that their identifiers have in BiGG, VMH, KEGG or MetaCyc, so a group may be only a fragment of its pathway.

reaction | equation | compartment | EC | gene rule | PMID
Folate reductase | NADPH + Folate -> 7,8-Dihydrofolate + NADP+ | cytosol | 1.5.1.3 | WP_036531389.1 | -
Glycolaldehyde dehydrogenase | Glycolaldehyde + H2O + NAD+ -> Glycolate + 2 H+ + NADH | cytosol | 1.2.1.21 | WP_072016317.1 | -
2-amino-4-hydroxy-6-hydroxymethyldihydropteridine diphosphokinase | ATP + 2 Amino 4 hydroxy 6 hydroxymethyl 7 8 dihydropteridine -> AMP + H+ + 2 Amino 4 hydroxy 6 hydroxymethyl 7 8 dihydropteridine diphosphate | cytosol | - | WP_036531249.1 | -
Dihydropteroate synthase | 4-Aminobenzoate + 2 Amino 4 hydroxy 6 hydroxymethyl 7 8 dihydropteridine diphosphate -> Dihydropteroate + Diphosphate | cytosol | 2.5.1.15 | WP_036531249.1 | -
Aminomethyltransferase | 5-Formyltetrahydrofolate + H+ -> H2O + 5,10-Methenyltetrahydrofolate | cytosol | 2.1.2.10 | WP_036531591.1 | -
Tetrahydrofolate aminomethyltransferase | H2O + 5,10-Methenyltetrahydrofolate -> 5-Formyltetrahydrofolate + H+ | cytosol | 2.1.2.10 | - | -
Formyltetrahydrofolate deformylase | 10-Formyltetrahydrofolate + H2O -> Formate + H+ + 5,6,7,8-Tetrahydrofolate | cytosol | 3.5.1.10 | WP_036534964.1 | -
Formate-tetrahydrofolate ligase | ATP + Formate + 5,6,7,8-Tetrahydrofolate -> 10-Formyltetrahydrofolate + ADP + Phosphate | cytosol | 6.3.4.3 | - | -
Glycine Cleavage System | Glycine + NAD+ + 5,6,7,8-Tetrahydrofolate -> CO2 + 5,10-Methylenetetrahydrofolate + NADH + Ammonium | cytosol | 2.1.2.10 | - | -
5 10 methylenetetrahydrofolatereductase  NADPH | 2 H+ + 5,10-Methylenetetrahydrofolate + NADPH -> 5-Methyltetrahydrofolate + NADP+ | cytosol | 1.5.1.20 | WP_036532944.1 | -

Genes: WP_036531249.1, WP_036531389.1, WP_036531591.1, WP_036534964.1, WP_072016317.1, WP_036532944.1

Subsystem: Folate Metabolism